Organism: Mycolicibacterium frederiksbergense. Proteins placed by automatic annotation (unreviewed entries).

Member: enoyl-[acyl-carrier-protein] reductase (NADH) (EC 1.3.1.9). Genes: fabI (EXE63_30415, A0A6H0SAR6)
  a 2,3-saturated acyl-CoA + NAD(+) = a (2E)-enoyl-CoA + NADH + H(+) [RHEA:18177]
  a 2,3-saturated acyl-[ACP] + NAD(+) = a (2E)-enoyl-[ACP] + NADH + H(+) [RHEA:10240]
Other members. Genes: EXE63_26460 (A0A6H0S9J5), EXE63_26455 (A0A6H0SDD1)

Pathway: mycolic acid biosynthesis (lipid metabolism) in Mycolicibacterium frederiksbergense.
